Oxidative phosphorylation in Sphingomonas kaistensis

Class: Energy metabolism. Proteins placed by automatic annotation (unreviewed entries).

Member: cytochrome-c oxidase (EC 7.1.1.9). Genes: GGQ97_000469 (A0A7X5Y703)
  4 Fe(II)-[cytochrome c] + O2 + 8 H(+)(in) = 4 Fe(III)-[cytochrome c] + 2 H2O + 4 H(+)(out) [RHEA:11436]
